Pathway: RNA degradation - Xanthomonas citri subsp. citri 306
KEGG pathway xct03018
Organism: Xanthomonas citri subsp. citri 306 (Prokaryotes > Bacteria > other Gammaproteobacteria > Xanthomonas)
Genes are placed on KEGG's reference pathway by orthology. The organism may not use every step.
Class: Genetic Information Processing > Folding, sorting and degradation

The correct processing, quality control and turnover of cellular RNA molecules are critical to many aspects in the expression of genetic information. In eukaryotes, two major pathways of mRNA decay exist and both pathways are initiated by poly(A) shortening of the mRNA. In the 5' to 3' pathway, this is followed by decapping which then permits the 5' to 3' exonucleolytic degradation of transcripts. In the 3' to 5' pathway, the exosome, a large multisubunit complex, plays a key role. The exosome exists in archaeal cells, too. In bacteria, endoribonuclease E, a key enzyme involved in RNA decay and processing, organizes a protein complex called degradosome. RNase E or R interacts with the phosphate-dependent exoribonuclease polynucleotide phosphorylase, DEAD-box helicases, and additional factors in the RNA-degrading complex.

Genes
- J151_00614: NTP pyrophosphohydrolase [K08311; EC 3.6.1.-]
- J151_02271: RNAse E [K08300; EC 3.1.26.12]
- J151_04007: DNA/RNA helicase, superfamily II [K03732; EC 5.6.2.7]
- J151_01873: enolase [K01689; EC 4.2.1.11]
- J151_02863: polyribonucleotide nucleotidyltransferase (polynucleotide phosphorylase) [K00962; EC 2.7.7.8]
- J151_00565: DNA/RNA helicase, superfamily II [K11927; EC 5.6.2.7]
- J151_03796: DNA/RNA helicase, superfamily II [K11927; EC 5.6.2.7]
- J151_01718: RNAse R [K12573; EC 3.1.13.1]
- J151_02995: ATP-dependent RNA helicase CsdA [K05592; EC 5.6.2.7]
- J151_03306: ATP-dependent DNA helicase RecQ [K03654; EC 5.6.2.4]
- J151_04009: transcription termination factor Rho [K03628]
- J151_01672: molecular chaperone [K04043]
- J151_00664: chaperonin GroEL [K04077; EC 5.6.1.7]
- J151_01890: RNA-binding protein Hfq [K03666]
- J151_01167: polyphosphate kinase [K00937; EC 2.7.4.1]
- J151_01067: transcriptional regulator [K22468; EC 2.7.4.34]
- J151_01940: tRNA nucleotidyltransferase/poly(A) polymerase [K00970; EC 2.7.7.19]
